Organism: Allomeiothermus silvanus DSM 9946. Proteins placed by automatic annotation (unreviewed entries).

Sub-pathway: agmatine from L-arginine
Step 1 of 1: arginine decarboxylase (EC 4.1.1.19). Genes: speA (Mesil_3114, D7BE88)
  L-arginine + H(+) = agmatine + CO2 [RHEA:17641]

Pathway: agmatine biosynthesis (amine and polyamine biosynthesis) in Allomeiothermus silvanus DSM 9946.
